UMP biosynthesis via de novo pathway in Methanobrevibacter arboriphilus JCM 13429 = DSM 1125

Class: Pyrimidine metabolism. Proteins placed by automatic annotation (unreviewed entries).

Sub-pathway: (S)-dihydroorotate from bicarbonate
Step 1 of 3: carbamoyl-phosphate synthase (glutamine-hydrolyzing) (EC 6.3.5.5); glutaminase (EC 3.5.1.2). Genes: carA (MBBAR_13c00040, A0A1V6N1H7)
  hydrogencarbonate + L-glutamine + 2 ATP + H2O = carbamoyl phosphate + L-glutamate + 2 ADP + phosphate + 2 H(+) [RHEA:18633]
  L-glutamine + H2O = L-glutamate + NH4(+) [RHEA:15889]
Step 1 of 3: carbamoyl-phosphate synthase (glutamine-hydrolyzing) (EC 6.3.5.5); carbamoyl-phosphate synthase (ammonia) (EC 6.3.4.16). Genes: carB (MBBAR_13c00050, A0A1V6N1Y0)
  hydrogencarbonate + L-glutamine + 2 ATP + H2O = carbamoyl phosphate + L-glutamate + 2 ADP + phosphate + 2 H(+) [RHEA:18633]
  hydrogencarbonate + NH4(+) + 2 ATP = carbamoyl phosphate + 2 ADP + phosphate + 2 H(+) [RHEA:18029]
Step 2 of 3: aspartate carbamoyltransferase (EC 2.1.3.2). Genes: pyrB (MBBAR_12c00800, A0A1V6N1S1)
  carbamoyl phosphate + L-aspartate = N-carbamoyl-L-aspartate + phosphate + H(+) [RHEA:20013]
Step 3 of 3: dihydroorotase (EC 3.5.2.3). Genes: pyrC (MBBAR_30c00370, A0A1V6N0A0)
  (S)-dihydroorotate + H2O = N-carbamoyl-L-aspartate + H(+) [RHEA:24296]

Sub-pathway: UMP from orotate
Step 1 of 2: orotate phosphoribosyltransferase (EC 2.4.2.10). Genes: pyrE (MBBAR_23c00160, A0A1V6N0V2)
  orotidine 5'-phosphate + diphosphate = orotate + 5-phospho-alpha-D-ribose 1-diphosphate [RHEA:10380]
Step 2 of 2: orotidine-5'-phosphate decarboxylase (EC 4.1.1.23). Genes: pyrF (MBBAR_29c00060, A0A1V6N0A4)
  orotidine 5'-phosphate + H(+) = UMP + CO2 [RHEA:11596]

Not placed at a step:
Member. Genes: pyrD (MBBAR_21c00190, A0A1V6N0P6)
  (S)-dihydroorotate + A = orotate + AH2 [RHEA:18073]
